One subsystem of AGORA2 Corynebacterium striatum ATCC 6940, a genome-scale metabolic model of Corynebacterium striatum ATCC 6940, version 2.01: 29 reactions and 35 genes.

1. alcohol dehydrogenase (ethanol), EC 1.1.1.1, 1.1.1.71
   Ethanol + NAD+ <=> Acetaldehyde + H+ + NADH  (cytosol)
   Genes: (g.1991.peg.116 or g.1991.peg.2157) or (g.1991.peg.116 or g.1991.peg.2157)

2. Aldehyde Dehydrogenase (Acetaldehyde, NAD), EC 1.2.1.3, 1.2.1.5
   Acetaldehyde + H2O + NAD+ => Acetate + 2 H+ + NADH  (cytosol)
   Genes: g.1991.peg.613 or g.1991.peg.1265 or g.1991.peg.227

3. Acetyl Coenzyme A Synthetase, EC 6.2.1.1
   Acetate + ATP + CoA => Acetyl-CoA + AMP + Diphosphate  (cytosol)
   Genes: g.1991.peg.156

4. Thiamin diphosphate carboxylase
   Acetaldehyde + Thiamine diphosphate <=> Hydroxy ethyl Thiamin diphosphate  (cytosol)
   Genes: (g.1991.peg.2360 or g.1991.peg.0) or (g.1991.peg.2360 or g.1991.peg.0)

5. Enolase, EC 4.2.1.11
   D-Glycerate 2-phosphate <=> H2O + Phosphoenolpyruvate  (cytosol)
   Genes: 525268.3.1423_3.peg

6. Pyruvate Kinase, EC 2.7.1.40
   ADP + H+ + Phosphoenolpyruvate => ATP + Pyruvate  (cytosol)
   Genes: 525268.3.566_36.peg

7. L-Lactate Dehydrogenase, EC 1.1.1.27
   L-lactate + NAD+ <=> H+ + NADH + Pyruvate  (cytosol)
   Genes: (g.1991.peg.122 or g.1991.peg.212) or (g.1991.peg.212 or g.1991.peg.122)

8. fructose-1-phosphate kinase, EC 2.7.1.56
   ATP + D-Fructose 1-phosphate => ADP + D-Fructose 1,6-bisphosphate + H+  (cytosol)
   Genes: 525268.3.peg.697

9. Fructose-Bisphosphate Aldolase, EC 4.1.2.13
   D-Fructose 1,6-bisphosphate <=> Dihydroxyacetone phosphate + Glyceraldehyde 3-phosphate  (cytosol)
   Genes: 525268.3.1058_5.peg

10. Triose-Phosphate Isomerase, EC 5.3.1.1
   Dihydroxyacetone phosphate <=> Glyceraldehyde 3-phosphate  (cytosol)
   Genes: 525268.3.2129_45.peg

11. Glyceraldehyde-3-Phosphate Dehydrogenase, EC 1.2.1.12, 1.2.1.59
   Glyceraldehyde 3-phosphate + NAD+ + phosphate <=> 3-Phospho-D-glyceroyl phosphate + H+ + NADH  (cytosol)
   Genes: 525268.3.2131_11.peg

12. Acylphosphatase, EC 3.6.1.7
   3-Phospho-D-glyceroyl phosphate + H2O => 3-Phospho-D-glycerate + H+ + phosphate  (cytosol)
   Genes: g.1991.peg.1080

13. Phosphoglycerate Kinase, EC 2.7.2.3
   3-Phospho-D-glycerate + ATP <=> 3-Phospho-D-glyceroyl phosphate + ADP  (cytosol)
   Genes: 525268.3.2130_30.peg

14. Diphosphoglyceromutase, EC 5.4.2.4
   3-Phospho-D-glyceroyl phosphate <=> 2,3-bisphosphonato-D-glycerate(5-) + H+  (cytosol)
   Genes: g.1991.peg.1905

15. D-Glyceraldehyde-3-phosphate:NADP+ oxidoreductase(phosphorylating), EC 1.2.1.13, 1.2.1.59
   Glyceraldehyde 3-phosphate + NADP+ + phosphate <=> 3-Phospho-D-glyceroyl phosphate + H+ + NADPH  (cytosol)
   Genes: 525268.3.1446_15.peg

16. Phosphoglycerate Mutase, EC 5.4.2.1, 5.4.2.11, 5.4.2.12
   D-Glycerate 2-phosphate <=> 3-Phospho-D-glycerate  (cytosol)
   Genes: 525268.3.396_33.peg

17. Fructose-Bisphosphatase, EC 3.1.3.11
   D-Fructose 1,6-bisphosphate + H2O => D-Fructose 6-phosphate + phosphate  (cytosol)
   Genes: 525268.3.1291_10.peg

18. beta-D-Glucose 6-phosphate ketol-isomerase, EC 5.3.1.9
   beta-D-glucose 6-phosphate <=> D-Fructose 6-phosphate  (cytosol)
   Genes: g.1991.peg.877

19. Phosphofructokinase, EC 2.7.1.11
   ATP + D-Fructose 6-phosphate => ADP + D-Fructose 1,6-bisphosphate + H+  (cytosol)
   Genes: 525268.3.2404_22.peg

20. Glucose-6-Phosphate Isomerase, EC 5.3.1.9
   D-Glucose 6-phosphate <=> D-Fructose 6-phosphate  (cytosol)
   Genes: 525268.3.1349_27.peg

21. glucose-1-phosphate adenylyltransferase, EC 2.7.7.27
   ATP + D-Glucose 1-phosphate + H+ => ADP alpha-D-glucoside(2-) + Diphosphate  (cytosol)
   Genes: unknown gene and g.1991.peg.1995

22. Polyphosphate glucokinase (EC 2.7.1.63)
   D-glucose + triphosphate(5-) => D-Glucose 6-phosphate + H+ + Diphosphate  (cytosol)
   Genes: 525268.3.peg.765

23. alpha-D-Glucose 6-phosphate ketol-isomerase, EC 5.3.1.9
   D-Glucose 6-phosphate <=> beta-D-glucose 6-phosphate  (cytosol)
   Genes: g.1991.peg.877

24. Phosphoglucomutase, EC 5.4.2.2, 5.4.2.5, 5.4.2.8
   D-Glucose 1-phosphate <=> D-Glucose 6-phosphate  (cytosol)
   Genes: g.1991.peg.1653

25. Hexokinase (D-Glucose:ATP), EC 2.7.1.1, 2.7.1.2
   ATP + D-glucose => ADP + D-Glucose 6-phosphate + H+  (cytosol)

26. pyruvate dehydrogenase (dihydrolipoamide dehydrogenase), EC 1.8.1.4
   dihydrolipoamide + NAD+ => H+ + lipoamide + NADH  (cytosol)
   Genes: g.1991.peg.1668 or g.1991.peg.362

27. Phosphoenolpyruvate Carboxykinase (GTP), EC 4.1.1.32
   GTP + Oxaloacetate => CO2 + GDP + Phosphoenolpyruvate  (cytosol)
   Genes: 525268.3.1211_21.peg

28. Phosphofructokinase, EC 2.7.1.11
   ATP + D-Tagatose 6-phosphate => ADP + H+ + D-Tagatose 1,6-biphosphate  (cytosol)
   Genes: (unknown gene and g.1991.peg.2079) or g.1991.peg.1263 or (g.1991.peg.2293 or g.1991.peg.1901)

29. D-Glyceraldehyde:NAD+ Oxidoreductase Ec:1.2.1.3
   D-Glyceraldehyde + H2O + NAD+ <=> D-glycerate + 2 H+ + NADH  (cytosol)
   Genes: g.1991.peg.227 or g.1991.peg.1265 or g.1991.peg.613

Genes: g.1991.peg.156, g.1991.peg.1080, g.1991.peg.116, g.1991.peg.2157, g.1991.peg.613, g.1991.peg.1265, g.1991.peg.227, g.1991.peg.1905, 525268.3.1423_3.peg, 525268.3.1058_5.peg, 525268.3.1291_10.peg, 525268.3.peg.697, g.1991.peg.877, 525268.3.2131_11.peg, 525268.3.1446_15.peg, g.1991.peg.1995, 525268.3.peg.765, g.1991.peg.122, g.1991.peg.212, g.1991.peg.1668, g.1991.peg.362, 525268.3.1211_21.peg, 525268.3.2404_22.peg, g.1991.peg.2079, g.1991.peg.1263, g.1991.peg.2293, g.1991.peg.1901, 525268.3.1349_27.peg, 525268.3.2130_30.peg, 525268.3.396_33.peg, g.1991.peg.1653, 525268.3.566_36.peg, g.1991.peg.2360, g.1991.peg.0, 525268.3.2129_45.peg

Subsystem: Glycolysis/gluconeogenesis